Organism: Cyprinodon variegatus. Proteins placed by automatic annotation (unreviewed entries).

Member: L-serine-phosphatidylethanolamine phosphatidyltransferase (EC 2.7.8.29). Genes: ENSCVAG00000011598.1 (A0A3Q2E4B7), ENSCVAG00000020627.1 (A0A3Q2EHU2)
  a 1,2-diacyl-sn-glycero-3-phosphoethanolamine + L-serine = a 1,2-diacyl-sn-glycero-3-phospho-L-serine + ethanolamine [RHEA:27606]
Member: L-serine-phosphatidylethanolamine phosphatidyltransferase (EC 2.7.8.29). Genes: ENSCVAG00000011176.1 (A0A3Q2E3P4)
  a 1,2-diacyl-sn-glycero-3-phosphoethanolamine + L-serine = a 1,2-diacyl-sn-glycero-3-phospho-L-serine + ethanolamine [RHEA:27606]
  1-hexadecanoyl-2-(4Z,7Z,10Z,13Z,16Z,19Z-docosahexaenoyl)-sn-glycero-3-phosphoethanolamine + L-serine = 1-hexadecanoyl-2-(4Z,7Z,10Z,13Z,16Z,19Z-docosahexaenoyl)-sn-glycero-3-phosphoserine + ethanolamine [RHEA:41488]
  1-octadecanoyl-2-(4Z,7Z,10Z,13Z,16Z,19Z-docosahexaenoyl)-sn-glycero-3-phosphoethanolamine + L-serine = 1-octadecanoyl-2-(4Z,7Z,10Z,13Z,16Z,19Z-docosahexaenoyl)-sn-glycero-3-phosphoserine + ethanolamine [RHEA:41492]
  1-octadecanoyl-2-(5Z,8Z,11Z,14Z)-eicosatetraenoyl-sn-glycero-3-phosphoethanolamine + L-serine = 1-octadecanoyl-2-(5Z,8Z,11Z,14Z)-eicosatetraenoyl-sn-glycero-3-phosphoserine + ethanolamine [RHEA:41500]
  1-hexadecanoyl-2-(9Z-octadecenoyl)-sn-glycero-3-phosphoethanolamine + L-serine = 1-hexadecanoyl-2-(9Z-octadecenoyl)-sn-glycero-3-phospho-L-serine + ethanolamine [RHEA:41484]
  1-(1Z-octadecenyl)-2-(9Z-octadecenoyl)-sn-glycero-3-phosphoethanolamine + L-serine = 1-(1Z-octadecenyl)-2-(9Z-octadecenoyl)-sn-glycero-3-phospho-L-serine + ethanolamine [RHEA:41600]
  1-(1Z-octadecenyl)-2-(4Z,7Z,10Z,13Z,16Z,19Z-docosahexaenoyl)-sn-glycero-3-phosphoethanolamine + L-serine = 1-(1Z-octadecenyl)-2-(4Z,7Z,10Z,13Z,16Z,19Z-docosahexaenoyl)-sn-glycero-3-phospho-L-serine + ethanolamine [RHEA:41496]
  1-octadecanoyl-2-(9Z-octadecenoyl)-sn-glycero-3-phosphoethanolamine + L-serine = 1-octadecanoyl-2-(9Z-octadecenoyl)-sn-glycero-3-phospho-L-serine + ethanolamine [RHEA:40795]
  1-(1Z-octadecenyl)-2-(5Z,8Z,11Z,14Z- eicosatetraenoyl)-sn-glycero-3-phosphoethanolamine + L-serine = 1-(1Z-octadecenyl)-2-(5Z,8Z,11Z,14Z-eicosatetraenoyl)-sn-glycero-3-phospho-L-serine + ethanolamine [RHEA:41604]

Pathway: phosphatidylserine biosynthesis (phospholipid metabolism) in Cyprinodon variegatus.
